A KEGG organism pathway
Organism: Paenibacillus terrae (Prokaryotes > Bacteria > Bacilli > Paenibacillus)
The steps and any description are KEGG's general ones. This genome's genes are matched to them by orthology.

Reactions:
* L-Tyrosine <=> 3-(4-Hydroxyphenyl)pyruvate. L-Tyrosine + 2-Oxoglutarate <=> 3-(4-Hydroxyphenyl)pyruvate + L-Glutamate (R00734, EC 2.6.1.1, 2.6.1.9). Catalysed by aspartate aminotransferase: HPL003_21790; histidinol-phosphate aminotransferase: HPL003_23340.
* Prephenate => 3-(4-Hydroxyphenyl)pyruvate. Prephenate + NAD+ <=> 3-(4-Hydroxyphenyl)pyruvate + CO2 + NADH + H+ (R01728, EC 1.3.1.12). Catalysed by prephenate dehydrogenase: HPL003_23335.

This pathway is Novobiocin biosynthesis - Paenibacillus terrae.
KEGG pathway pta00401
Class: Metabolism > Biosynthesis of other secondary metabolites
